Dimethylallyl diphosphate biosynthesis in Vibrio halioticoli NBRC 102217

Class: Isoprenoid biosynthesis. Proteins placed by automatic annotation (unreviewed entries).

Sub-pathway: dimethylallyl diphosphate from (2E)-4-hydroxy-3-methylbutenyl diphosphate
Step 1 of 1: 4-hydroxy-3-methylbut-2-enyl diphosphate reductase (EC 1.17.7.4). Genes: ispH (VHA01S_034_00260, V5F4G3)
  dimethylallyl diphosphate + 2 oxidized [2Fe-2S]-[ferredoxin] + H2O = (2E)-4-hydroxy-3-methylbut-2-enyl diphosphate + 2 reduced [2Fe-2S]-[ferredoxin] + 2 H(+) [RHEA:24825]
  isopentenyl diphosphate + 2 oxidized [2Fe-2S]-[ferredoxin] + H2O = (2E)-4-hydroxy-3-methylbut-2-enyl diphosphate + 2 reduced [2Fe-2S]-[ferredoxin] + 2 H(+) [RHEA:24488]
